D-ribose degradation in Ornithinimicrobium ciconiae

Class: Carbohydrate metabolism. Proteins placed by automatic annotation (unreviewed entries).

Sub-pathway: D-ribose 5-phosphate from beta-D-ribopyranose
Step 2 of 2: ribokinase (EC 2.7.1.15). Genes: rbsK (FNH13_15110, A0A516GDB3), rbsK (FNH13_15245, A0A516GDD0)
  D-ribose + ATP = D-ribose 5-phosphate + ADP + H(+) [RHEA:13697]
